Regulon: LOC107822143 targets
Species: Nicotiana tabacum
Database: PlantRegMap

Genes with the motif in their promoter (1096):
LOC107758955, LOC107759125, LOC107759128, LOC107759272, LOC107759299, LOC107759449, LOC107759498, LOC107759506, LOC107759571, LOC107759612, LOC107759644, LOC107759661, LOC107759702, LOC107759735, LOC107759772, LOC107759781, LOC107759823, LOC107759849, LOC107759914, LOC107760021, LOC107760079, LOC107760098, LOC107760179, LOC107760257, LOC107760311,
LOC107760323, LOC107760393, LOC107760420, LOC107760453, LOC107760593, LOC107760632, LOC107760717, LOC107760763, LOC107761037, LOC107761048, LOC107761203, LOC107761293, LOC107761318, LOC107761476, LOC107761623, LOC107761664, LOC107761738, LOC107761746, LOC107761928, LOC107761972, LOC107762042, LOC107762066, LOC107762067, LOC107762342, LOC107762540,
LOC107762710, LOC107762738, LOC107762800, LOC107762801, LOC107762836, LOC107762926, LOC107762951, LOC107762954, LOC107763067, LOC107763094, LOC107763119, LOC107763127, LOC107763128, LOC107763147, LOC107763149, LOC107763164, LOC107763197, LOC107763252, LOC107763420, LOC107763452, LOC107763628, LOC107763631, LOC107763699, LOC107763795, LOC107763947,
LOC107763966, LOC107764038, LOC107764179, LOC107764285, LOC107764340, LOC107764454, LOC107764569, LOC107764672, LOC107764810, LOC107764908, LOC107764993, LOC107765025, LOC107765191, LOC107765230, LOC107765358, LOC107765379, LOC107765470, LOC107765767, LOC107765791, LOC107765817, LOC107765837, LOC107765845, LOC107765899, LOC107765906, LOC107766145,
LOC107766418, LOC107766584, LOC107766586, LOC107766707, LOC107766827, LOC107766858, LOC107766960, LOC107766995, LOC107767052, LOC107767092, LOC107767116, LOC107767124, LOC107767134, LOC107767184, LOC107767231, LOC107767426, LOC107767453, LOC107767544, LOC107767601, LOC107767642, LOC107767688, LOC107767695, LOC107767724, LOC107767909, LOC107767947,
LOC107767985, LOC107768048, LOC107768050, LOC107768057, LOC107768199, LOC107768215, LOC107768285, LOC107768292, LOC107768293, LOC107768297, LOC107768364, LOC107768374, LOC107768412, LOC107768531, LOC107768569, LOC107768639, LOC107768664, LOC107768741, LOC107768758, LOC107768759, LOC107768783, LOC107768798, LOC107768847, LOC107768914, LOC107768926,
LOC107768964, LOC107769023, LOC107769057, LOC107769121, LOC107769135, LOC107769136, LOC107769222, LOC107769229, LOC107769337, LOC107769353, LOC107769385, LOC107769583, LOC107769782, LOC107769862, LOC107769907, LOC107769937, LOC107770076, LOC107770249, LOC107770320, LOC107770322, LOC107770350, LOC107770380, LOC107770398, LOC107770409, LOC107770435,
LOC107770552, LOC107770652, LOC107770653, LOC107770864, LOC107770876, LOC107770902, LOC107771388, LOC107771455, LOC107771463, LOC107771498, LOC107771574, LOC107771671, LOC107771725, LOC107771779, LOC107771910, LOC107772040, LOC107772086, LOC107772087, LOC107772219, LOC107772287, LOC107772355, LOC107772371, LOC107772613, LOC107772617, LOC107772733,
LOC107772845, LOC107773055, LOC107773253, LOC107773273, LOC107773359, LOC107773389, LOC107773478, LOC107773482, LOC107773609, LOC107773776, LOC107773777, LOC107774007, LOC107774040, LOC107774117, LOC107774118, LOC107774245, LOC107774439, LOC107774513, LOC107774650, LOC107774717, LOC107774790, LOC107774870, LOC107774960, LOC107774985, LOC107775023,
LOC107775134, LOC107775143, LOC107775195, LOC107775203, LOC107775256, LOC107775442, LOC107775502, LOC107775525, LOC107775542, LOC107775548, LOC107775724, LOC107775847, LOC107775850, LOC107776078, LOC107776160, LOC107776233, LOC107776250, LOC107776263, LOC107776301, LOC107776328, LOC107776416, LOC107776421, LOC107776491, LOC107776642, LOC107776651,
LOC107776709, LOC107776728, LOC107776785, LOC107776792, LOC107776823, LOC107776855, LOC107777007, LOC107777012, LOC107777118, LOC107777180, LOC107777210, LOC107777280, LOC107777304, LOC107777349, LOC107777556, LOC107777582, LOC107777723, LOC107777728, LOC107777753, LOC107777757, LOC107777959, LOC107778088, LOC107778212, LOC107778231, LOC107778294,
LOC107778434, LOC107778488, LOC107778558, LOC107778657, LOC107778685, LOC107778798, LOC107778876, LOC107778911, LOC107778927, LOC107779072, LOC107779229, LOC107779358, LOC107779446, LOC107779462, LOC107779524, LOC107779628, LOC107779636, LOC107779670, LOC107779692, LOC107779752, LOC107779771, LOC107779812, LOC107779854, LOC107779885, LOC107779913,
LOC107779999, LOC107780070, LOC107780216, LOC107780240, LOC107780259, LOC107780366, LOC107780391, LOC107780511, LOC107780544, LOC107780599, LOC107780619, LOC107780641, LOC107780820, LOC107780840, LOC107780945, LOC107780961, LOC107781116, LOC107781167, LOC107781182, LOC107781226, LOC107781289, LOC107781324, LOC107781353, LOC107781433, LOC107781519,
LOC107781575, LOC107781671, LOC107781689, LOC107781805, LOC107781818, LOC107781838, LOC107781839, LOC107781881, LOC107781935, LOC107781957, LOC107781958, LOC107781970, LOC107781973, LOC107782007, LOC107782154, LOC107782173, LOC107782174, LOC107782245, LOC107782317, LOC107782440, LOC107782454, LOC107782547, LOC107782574, LOC107782622, LOC107782675,
LOC107782801, LOC107782936, LOC107782987, LOC107783047, LOC107783104, LOC107783117, LOC107783128, LOC107783239, LOC107783463, LOC107783577, LOC107783911, LOC107784039, LOC107784092, LOC107784135, LOC107784407, LOC107784408, LOC107784434, LOC107784521, LOC107784642, LOC107784675, LOC107784702, LOC107784861, LOC107784890, LOC107784966, LOC107784997,
LOC107785009, LOC107785128, LOC107785138, LOC107785260, LOC107785286, LOC107785596, LOC107785658, LOC107785855, LOC107785866, LOC107785951, LOC107786002, LOC107786049, LOC107786085, LOC107786110, LOC107786140, LOC107786175, LOC107786337, LOC107786380, LOC107786474, LOC107786524, LOC107786574, LOC107786601, LOC107786641, LOC107786727, LOC107786773,
LOC107786914, LOC107786969, LOC107786995, LOC107787075, LOC107787165, LOC107787175, LOC107787201, LOC107787207, LOC107787208, LOC107787273, LOC107787288, LOC107787316, LOC107787335, LOC107787365, LOC107787483, LOC107787494, LOC107787511, LOC107787613, LOC107787696, LOC107787988, LOC107788031, LOC107788049, LOC107788085, LOC107788109, LOC107788260,
LOC107788262, LOC107788288, LOC107788293, LOC107788351, LOC107788415, LOC107788424, LOC107788555, LOC107788817, LOC107788852, LOC107788947, LOC107789030, LOC107789073, LOC107789211, LOC107789269, LOC107789293, LOC107789392, LOC107789403, LOC107789415, LOC107789482, LOC107789492, LOC107789818, LOC107789821, LOC107789892, LOC107789938, LOC107789941,
LOC107789963, LOC107789972, LOC107790001, LOC107790003, LOC107790026, LOC107790206, LOC107790406, LOC107790410, LOC107790434, LOC107790451, LOC107790472, LOC107790508, LOC107790737, LOC107790773, LOC107790778, LOC107790836, LOC107791033, LOC107791119, LOC107791182, LOC107791204, LOC107791232, LOC107791443, LOC107791660, LOC107791729, LOC107792082,
LOC107792085, LOC107792253, LOC107792314, LOC107792315, LOC107792340, LOC107792346, LOC107792362, LOC107792409, LOC107792604, LOC107792651, LOC107792715, LOC107792734, LOC107792807, LOC107792857, LOC107792999, LOC107793139, LOC107793230, LOC107793262, LOC107793557, LOC107793801, LOC107793833, LOC107794005, LOC107794016, LOC107794077, LOC107794155,
LOC107794231, LOC107794269, LOC107794349, LOC107794382, LOC107794416, LOC107794458, LOC107794461, LOC107794474, LOC107794625, LOC107794652, LOC107794681, LOC107794732, LOC107794777, LOC107794793, LOC107794855, LOC107794883, LOC107794885, LOC107794994, LOC107794996, LOC107795026, LOC107795096, LOC107795180, LOC107795334, LOC107795406, LOC107795450,
LOC107795470, LOC107795573, LOC107795608, LOC107795624, LOC107795732, LOC107795795, LOC107795803, LOC107795910, LOC107795996, LOC107796004, LOC107796250, LOC107796275, LOC107796328, LOC107796378, LOC107796393, LOC107796443, LOC107796480, LOC107796541, LOC107796647, LOC107796649, LOC107796659, LOC107796746, LOC107796766, LOC107796770, LOC107797020,
LOC107797073, LOC107797221, LOC107797267, LOC107797300, LOC107797360, LOC107797388, LOC107797402, LOC107797434, LOC107797445, LOC107797467, LOC107797492, LOC107797608, LOC107797740, LOC107797818, LOC107797859, LOC107797876, LOC107797981, LOC107798023, LOC107798041, LOC107798300, LOC107798357, LOC107798405, LOC107798526, LOC107798595, LOC107798602,
LOC107798706, LOC107798707, LOC107798759, LOC107798783, LOC107798854, LOC107799022, LOC107799263, LOC107799333, LOC107799341, LOC107799419, LOC107799509, LOC107799546, LOC107799604, LOC107799613, LOC107799916, LOC107800012, LOC107800093, LOC107800118, LOC107800162, LOC107800311, LOC107800328, LOC107800346, LOC107800487, LOC107800526, LOC107800673,
LOC107800766, LOC107800778, LOC107800814, LOC107800820, LOC107800823, LOC107800833, LOC107800840, LOC107800901, LOC107800936, LOC107800991, LOC107801137, LOC107801209, LOC107801280, LOC107801346, LOC107801414, LOC107801474, LOC107801630, LOC107801757, LOC107801758, LOC107801808, LOC107801866, LOC107801898, LOC107801920, LOC107801990, LOC107802082,
LOC107802118, LOC107802130, LOC107802329, LOC107802471, LOC107802512, LOC107802574, LOC107802691, LOC107802784, LOC107802819, LOC107802838, LOC107802874, LOC107803206, LOC107803276, LOC107803295, LOC107803336, LOC107803450, LOC107803620, LOC107803757, LOC107803785, LOC107803882, LOC107803899, LOC107803950, LOC107804013, LOC107804236, LOC107804295,
LOC107804357, LOC107804362, LOC107804388, LOC107804704, LOC107804747, LOC107804815, LOC107804844, LOC107804884, LOC107804946, LOC107804965, LOC107805021, LOC107805044, LOC107805182, LOC107805191, LOC107805416, LOC107805441, LOC107805562, LOC107805578, LOC107805825, LOC107805834, LOC107805854, LOC107805892, LOC107805916, LOC107806012, LOC107806022,
LOC107806117, LOC107806176, LOC107806241, LOC107806262, LOC107806360, LOC107806390, LOC107806413, LOC107806511, LOC107806643, LOC107806672, LOC107806780, LOC107806854, LOC107806900, LOC107807003, LOC107807062, LOC107807067, LOC107807078, LOC107807084, LOC107807139, LOC107807367, LOC107807368, LOC107807475, LOC107807627, LOC107807681, LOC107807688,
LOC107807891, LOC107808018, LOC107808181, LOC107808191, LOC107808223, LOC107808248, LOC107808314, LOC107808319, LOC107808466, LOC107808618, LOC107808671, LOC107808783, LOC107808961, LOC107809000, LOC107809027, LOC107809032, LOC107809156, LOC107809247, LOC107809263, LOC107809317, LOC107809359, LOC107809466, LOC107809606, LOC107809806, LOC107809838,
LOC107809870, LOC107809872, LOC107809874, LOC107809876, LOC107809928, LOC107810056, LOC107810078, LOC107810151, LOC107810199, LOC107810208, LOC107810258, LOC107810321, LOC107810478, LOC107810529, LOC107810631, LOC107810773, LOC107810780, LOC107810840, LOC107810920, LOC107810943, LOC107810968, LOC107810969, LOC107810991, LOC107811111, LOC107811144,
LOC107811148, LOC107811166, LOC107811310, LOC107811363, LOC107811426, LOC107811434, LOC107811451, LOC107811501, LOC107811601, LOC107811612, LOC107811698, LOC107811745, LOC107811759, LOC107811826, LOC107812077, LOC107812078, LOC107812113, LOC107812207, LOC107812224, LOC107812227, LOC107812256, LOC107812289, LOC107812357, LOC107812403, LOC107812449,
LOC107812473, LOC107812481, LOC107812510, LOC107812577, LOC107812707, LOC107812744, LOC107812891, LOC107813070, LOC107813149, LOC107813197, LOC107813245, LOC107813293, LOC107813303, LOC107813322, LOC107813338, LOC107813387, LOC107813404, LOC107813420, LOC107813436, LOC107813491, LOC107813623, LOC107813817, LOC107813955, LOC107813979, LOC107814057,
LOC107814064, LOC107814660, LOC107814713, LOC107814925, LOC107815001, LOC107815116, LOC107815156, LOC107815182, LOC107815184, LOC107815219, LOC107815248, LOC107815307, LOC107815354, LOC107815391, LOC107815412, LOC107815480, LOC107815550, LOC107815573, LOC107815583, LOC107815632, LOC107815720, LOC107815781, LOC107815975, LOC107815994, LOC107816008,
LOC107816015, LOC107816026, LOC107816184, LOC107816241, LOC107816298, LOC107816317, LOC107816327, LOC107816357, LOC107816389, LOC107816454, LOC107816652, LOC107816666, LOC107816723, LOC107816773, LOC107816989, LOC107817017, LOC107817103, LOC107817220, LOC107817231, LOC107817257, LOC107817379, LOC107817466, LOC107817603, LOC107817752, LOC107817852,
LOC107817854, LOC107817880, LOC107817903, LOC107817913, LOC107817994, LOC107818002, LOC107818018, LOC107818058, LOC107818060, LOC107818113, LOC107818218, LOC107818352, LOC107818450, LOC107818453, LOC107818460, LOC107818461, LOC107818487, LOC107818499, LOC107818576, LOC107818599, LOC107818628, LOC107818751, LOC107818794, LOC107818808, LOC107818855,
LOC107819016, LOC107819302, LOC107819423, LOC107819469, LOC107819530, LOC107819538, LOC107819586, LOC107819646, LOC107819657, LOC107819763, LOC107819786, LOC107819787, LOC107819788, LOC107819794, LOC107819856, LOC107819872, LOC107819887, LOC107819959, LOC107820091, LOC107820126, LOC107820166, LOC107820198, LOC107820357, LOC107820367, LOC107820508,
LOC107820648, LOC107820664, LOC107820697, LOC107820733, LOC107820736, LOC107820784, LOC107820928, LOC107820967, LOC107821044, LOC107821085, LOC107821124, LOC107821143, LOC107821159, LOC107821208, LOC107821325, LOC107821402, LOC107821466, LOC107821472, LOC107821511, LOC107821545, LOC107821671, LOC107821697, LOC107821729, LOC107821766, LOC107821781,
LOC107821800, LOC107821826, LOC107821930, LOC107822061, LOC107822110, LOC107822283, LOC107822286, LOC107822361, LOC107822369, LOC107822390, LOC107822685, LOC107822724, LOC107822762, LOC107822829, LOC107822943, LOC107822958, LOC107823027, LOC107823034, LOC107823062, LOC107823083, LOC107823095, LOC107823098, LOC107823101, LOC107823125, LOC107823273,
LOC107823374, LOC107823490, LOC107823530, LOC107823544, LOC107823565, LOC107823600, LOC107823657, LOC107823738, LOC107823748, LOC107823760, LOC107823775, LOC107823780, LOC107823849, LOC107823880, LOC107823915, LOC107823961, LOC107824035, LOC107824294, LOC107824352, LOC107824374, LOC107824377, LOC107824394, LOC107824635, LOC107824640, LOC107824684,
LOC107824716, LOC107824728, LOC107824830, LOC107824945, LOC107824997, LOC107825003, LOC107825040, LOC107825060, LOC107825070, LOC107825298, LOC107825357, LOC107825401, LOC107825583, LOC107825645, LOC107825688, LOC107825760, LOC107825819, LOC107825961, LOC107826018, LOC107826151, LOC107826152, LOC107826207, LOC107826276, LOC107826360, LOC107826446,
LOC107826535, LOC107826557, LOC107826581, LOC107826605, LOC107826617, LOC107826619, LOC107826631, LOC107826659, LOC107826703, LOC107826762, LOC107826810, LOC107826834, LOC107826907, LOC107826963, LOC107827019, LOC107827151, LOC107827319, LOC107827329, LOC107827352, LOC107827381, LOC107827499, LOC107827582, LOC107827600, LOC107827699, LOC107827730,
LOC107827732, LOC107827857, LOC107827975, LOC107828061, LOC107828075, LOC107828080, LOC107828108, LOC107828134, LOC107828448, LOC107828556, LOC107828577, LOC107828674, LOC107828697, LOC107828733, LOC107828798, LOC107828816, LOC107829040, LOC107829326, LOC107829333, LOC107829342, LOC107829540, LOC107829567, LOC107829645, LOC107829758, LOC107829917,
LOC107829960, LOC107830103, LOC107830191, LOC107830340, LOC107830599, LOC107830639, LOC107830741, LOC107830747, LOC107830851, LOC107830899, LOC107830974, LOC107831043, LOC107831087, LOC107831136, LOC107831354, LOC107831406, LOC107831720, LOC107831757, LOC107831843, LOC107831975, LOC107832074, LOC107832134, LOC107832149, LOC107832183, LOC107832196,
LOC107832317, LOC107832368, LOC107832375, LOC107832508, LOC107832543, LOC107832639, LOC107832655, LOC107832827, rpl16, TRNAD-GUC, TRNAF-GAA, TRNAG-UCC, TRNAI-AAU, TRNAK-CUU, TRNAL-AAG, TRNAL-CAA, TRNAR-ACG, TRNAR-CCG, TRNAR-UCU, TRNAS-GCU, TRNAV-UAC
